Pathway: Galactose metabolism - Roseibium porphyridii
KEGG pathway rpop00052
Organism: Roseibium porphyridii (Prokaryotes > Bacteria > Alphaproteobacteria > Roseibium)
Genes are placed on KEGG's reference pathway by orthology. The organism may not use every step.
Class: Metabolism > Carbohydrate metabolism

## Galactonate degradation, De Ley-Doudoroff pathway, galactonate => glycerate-3P (module M00552, complete in this genome)
(1) D-Galactonate => 2-Dehydro-3-deoxy-D-galactonate. D-Galactonate <=> 2-Dehydro-3-deoxy-D-galactonate + H2O (R03033, EC 4.2.1.6). Catalysed by galactonate dehydratase: K1718_07075, K1718_21900.
(2) 2-Dehydro-3-deoxy-D-galactonate => 2-Dehydro-3-deoxy-6-phospho-D-galactonate. ATP + 2-Dehydro-3-deoxy-D-galactonate <=> ADP + 2-Dehydro-3-deoxy-6-phospho-D-galactonate (R03387, EC 2.7.1.58). Catalysed by 2-dehydro-3-deoxygalactonokinase: K1718_05815, K1718_08030.
(3) 2-Dehydro-3-deoxy-6-phospho-D-galactonate => D-Glyceraldehyde 3-phosphate. 2-Dehydro-3-deoxy-6-phospho-D-galactonate <=> Pyruvate + D-Glyceraldehyde 3-phosphate (R01064, EC 4.1.2.21). Catalysed by 2-dehydro-3-deoxyphosphogalactonate aldolase: K1718_05810.
(4) D-Glyceraldehyde 3-phosphate => 3-Phospho-D-glyceroyl phosphate. D-Glyceraldehyde 3-phosphate + Orthophosphate + NAD+ <=> 3-Phospho-D-glyceroyl phosphate + NADH + H+ (R01061, EC 1.2.1.12). Catalysed by glyceraldehyde 3-phosphate dehydrogenase (phosphorylating): K1718_04545, gap (K1718_05170).
(5) 3-Phospho-D-glyceroyl phosphate => 3-Phospho-D-glycerate. ATP + 3-Phospho-D-glycerate <=> ADP + 3-Phospho-D-glyceroyl phosphate (R01512, EC 2.7.2.3). Catalysed by phosphoglycerate kinase: K1718_05160.

## Galactose degradation, Leloir pathway, galactose => alpha-D-glucose-1P (module M00632, partly present)
(1) D-Galactose <=> alpha-D-Galactose (R10619, EC 5.1.3.3). Catalysed by aldose 1-epimerase: K1718_00515, K1718_24475.
(2) alpha-D-Galactose => alpha-D-Galactose 1-phosphate. Reaction R01092. No gene is listed for this step.
(3) alpha-D-Galactose 1-phosphate + UDP-glucose <=> UDP-alpha-D-galactose + D-Glucose 1-phosphate. Reaction R00955. No gene is listed for this step.
(4) UDP-alpha-D-galactose <=> UDP-glucose. UDP-glucose <=> UDP-alpha-D-galactose (R00291, EC 5.1.3.2). Catalysed by UDP-glucose 4-epimerase: galE (K1718_07540), galE (K1718_20205).

## Further reactions
- Galactitol => D-Tagatose. Galactitol + NAD+ <=> D-Tagatose + NADH + H+ (R02928, EC 1.1.1.16). Catalysed by galactitol 2-dehydrogenase / sorbitol dehydrogenase: K1718_06600.
- D-Galactose => D-Galactono-1,4-lactone. D-Galactose + NAD+ <=> D-Galactono-1,4-lactone + NADH + H+ (R01094, EC 1.1.1.48). Catalysed by D-galactose 1-dehydrogenase: K1718_20810; galactose dehydrogenase: K1718_05820.
- D-Galactose => D-Galactono-1,4-lactone. D-Galactose + NADP+ <=> D-Galactono-1,4-lactone + NADPH + H+ (R01097, EC 1.1.1.120, 1.1.1.48). Catalysed by D-galactose 1-dehydrogenase: K1718_20810; galactose dehydrogenase: K1718_05820.
- Lactose => alpha-D-Glucose + D-Galactose. Lactose + H2O <=> alpha-D-Glucose + D-Galactose (R01678, EC 3.2.1.23). Catalysed by beta-galactosidase: K1718_07600.
- alpha-D-Glucose <=> alpha-D-Glucose 6-phosphate. ATP + alpha-D-Glucose <=> ADP + alpha-D-Glucose 6-phosphate (R01786, EC 2.7.1.2). Catalysed by glucokinase: K1718_00520, K1718_24575.
- Galactan => D-Galactose. Galactan + H2O <=> D-Galactose + Galactan (R01105, EC 3.2.1.23). Catalysed by beta-galactosidase: K1718_07600; beta-galactosidase: K1718_05800.
- alpha-D-Galactosyl-(1->3)-1D-myo-inositol <=> D-Galactose + myo-Inositol. alpha-D-Galactosyl-(1->3)-1D-myo-inositol + H2O <=> myo-Inositol + D-Galactose (R01194, EC 3.2.1.22). Catalysed by alpha-galactosidase: K1718_06180; alpha-galactosidase: K1718_05825.
- Raffinose => Sucrose. Raffinose + H2O <=> D-Galactose + Sucrose (R01103, EC 3.2.1.22). Catalysed by alpha-galactosidase: K1718_06180; alpha-galactosidase: K1718_05825.
- Sucrose => D-Glucose + D-Fructose. Sucrose + H2O <=> D-Fructose + D-Glucose (R00801, EC 3.2.1.20). Catalysed by alpha-glucosidase: K1718_23560.
- Melibiose => D-Galactose + D-Glucose. Melibiose + H2O <=> D-Galactose + D-Glucose (R01101, EC 3.2.1.22). Catalysed by alpha-galactosidase: K1718_06180; alpha-galactosidase: K1718_05825.
- Stachyose => D-Galactose + Raffinose. Stachyose + H2O <=> Raffinose + D-Galactose (R03634, EC 3.2.1.22). Catalysed by alpha-galactosidase: K1718_06180; alpha-galactosidase: K1718_05825.
- D-Gal alpha 1->6D-Gal alpha 1->6D-Glucose => Melibiose + D-Galactose. D-Gal alpha 1->6D-Gal alpha 1->6D-Glucose + H2O <=> D-Galactose + Melibiose (R05549, EC 3.2.1.22). Catalysed by alpha-galactosidase: K1718_06180; alpha-galactosidase: K1718_05825.
- D-Glucose 1-phosphate <=> UDP-glucose. UTP + D-Glucose 1-phosphate <=> Diphosphate + UDP-glucose (R00289, EC 2.7.7.9). Catalysed by UTP--glucose-1-phosphate uridylyltransferase: galU (K1718_15390).
- D-Glucose 1-phosphate <=> alpha-D-Glucose 6-phosphate (R00959, EC 5.4.2.2). Catalysed by phosphoglucomutase: K1718_07005; phosphomannomutase / phosphoglucomutase: K1718_24480.
- 3-beta-D-Galactosyl-sn-glycerol <=> Glycerol + D-Galactose. 3-beta-D-Galactosyl-sn-glycerol + H2O <=> D-Galactose + Glycerol (R01104, EC 3.2.1.22). Catalysed by alpha-galactosidase: K1718_06180; alpha-galactosidase: K1718_05825.
- Epimelibiose <=> D-Mannose + D-Galactose. Epimelibiose + H2O <=> D-Mannose + D-Galactose (R01329, EC 3.2.1.22). Catalysed by alpha-galactosidase: K1718_06180; alpha-galactosidase: K1718_05825.
- Melibiitol <=> D-Sorbitol + D-Galactose. Melibiitol + H2O <=> D-Sorbitol + D-Galactose (R02926, EC 3.2.1.22). Catalysed by alpha-galactosidase: K1718_06180; alpha-galactosidase: K1718_05825.

## Compounds on the reference map, across all species
UDP-glucose; D-Glucose; UDP-alpha-D-galactose; D-Fructose 6-phosphate; Sucrose; D-Fructose; D-Glucose 1-phosphate; Glycerone phosphate; Glycerol; D-Glyceraldehyde 3-phosphate; D-Galactose; myo-Inositol; D-Mannose; Lactose; alpha-D-Glucose; alpha-D-Galactose 1-phosphate; Raffinose; D-Glyceraldehyde; alpha-D-Glucose 6-phosphate; D-Sorbitol; D-Tagatose; D-Galactonate; alpha-D-Galactose; D-Tagatose 6-phosphate; D-Galactose 6-phosphate; N-Acetyl-D-galactosamine; 2-Dehydro-3-deoxy-D-galactonate; alpha-D-Galactosyl-(1->3)-1D-myo-inositol; 2-Dehydro-3-deoxy-6-phospho-D-galactonate; Stachyose; Galactitol; D-Galactosamine; D-Galactono-1,5-lactone; D-Galactono-1,4-lactone; UDP-alpha-D-galactofuranose; D-Tagatose 1,6-bisphosphate; Lactose 6'-phosphate; Melibiitol; Epimelibiose; 3-beta-D-Galactosyl-sn-glycerol; Melibiose; D-Gal alpha 1->6D-Gal alpha 1->6D-Glucose; Galactan; Galactitol 1-phosphate; N-Acetyl-D-galactosamine 6-phosphate; D-Galactosamine 6-phosphate

## Modules complete in this genome
- Galactonate degradation, De Ley-Doudoroff pathway, galactonate => glycerate-3P (M00552)

## Related pathways
- Glycolysis / Gluconeogenesis; Pentose phosphate pathway; Pentose and glucuronate interconversions; Fructose and mannose metabolism; Amino sugar and nucleotide sugar metabolism
